Organism: Oryza sativa ssp. indica
Source: MapMan bin assignment (PLAZA 5.0)

Genes assigned to this bin (1):
- OsR498G0306563600.01

MapMan bin: Cell cycle organisation > mitosis and meiosis > chromatin condensation > condensin II complex > component CAP-G2
Identifier: 13.3.1.3.2
Parent bin: Cell cycle organisation > mitosis and meiosis > chromatin condensation > condensin II complex
